Organism: Paraburkholderia monticola. Proteins placed by automatic annotation (unreviewed entries).

Sub-pathway: L-serine from 3-phospho-D-glycerate
Step 2 of 3: phosphoserine transaminase (EC 2.6.1.52). Genes: serC (CI15_14575, A0A149PSG2)
  O-phospho-L-serine + 2-oxoglutarate = 3-phosphooxypyruvate + L-glutamate [RHEA:14329]
  4-(phosphooxy)-L-threonine + 2-oxoglutarate = (R)-3-hydroxy-2-oxo-4-phosphooxybutanoate + L-glutamate [RHEA:16573]
Step 3 of 3: phosphoserine phosphatase (EC 3.1.3.3). Genes: CI15_16095 (A0A149PRF3)
  O-phospho-L-serine + H2O = L-serine + phosphate [RHEA:21208]
  O-phospho-D-serine + H2O = D-serine + phosphate [RHEA:24873]

Pathway: L-serine biosynthesis (amino-acid biosynthesis) in Paraburkholderia monticola.
